RNA processing > ribonuclease activities > RNA-dependent RNase P complex > component RPP21
Lupinus albus, MapMan bin assignment (PLAZA 5.0)

Identifier: 16.6.3.7
Parent bin: RNA processing > ribonuclease activities > RNA-dependent RNase P complex

Genes assigned to this bin (2):
- Lalb_Chr09g0320981
- Lalb_Chr20g0109121
